EMBL GEMs Fimbriimonas ginsengisoli Gsoil 348: genome-scale metabolic model of Fimbriimonas ginsengisoli Gsoil 348
Built automatically with CarveMe from the RefSeq genome (Machado et al. 2018, PMID 30192979).

The model has 1640 reactions, 1201 metabolites and 698 genes. Metabolites by compartment: cytosol 845, extracellular space 190, periplasm 166.
The model file names no subsystems; reactions are grouped by the subsystem or pathway that their identifiers have in BiGG, VMH, KEGG or MetaCyc, so a group may be only a fragment of its pathway.

Subsystems (reactions, genes):
- Exchange and demand reactions: 188, 0
- Cell Envelope Biosynthesis: 114, 44
- Cofactor and Prosthetic Group Biosynthesis: 111, 97
- Transport, Inner Membrane: 100, 34
- Alternate Carbon Metabolism: 91, 89
- Nucleotide Salvage Pathway: 81, 54
- Glycerophospholipid metabolism: 75, 10
- Transport, Outer Membrane Porin: 73, 2
- Transport: 69, 45
- Lipopolysaccharide Biosynthesis / Recycling: 64, 25
- Membrane Lipid Metabolism: 42, 11
- Inorganic Ion Transport and Metabolism: 34, 14
- Murein Recycling: 30, 19
- Transport, extracellular: 30, 10
- Arginine and proline metabolism: 27, 23
- Purine and Pyrimidine Biosynthesis: 23, 22
- Tyrosine, Tryptophan, and Phenylalanine Metabolism: 21, 24
- Glycolysis / Gluconeogenesis: 20, 31
- Reactions with no subsystem: 20, 12
- Valine, leucine, and isoleucine metabolism: 17, 15
- Methionine Metabolism: 17, 16
- Transport, Outer Membrane: 15, 6
- Threonine and Lysine Metabolism: 13, 16
- Histidine metabolism: 13, 12
- Oxidative Phosphorylation: 13, 19
- Aromatic Compound degradation: 12, 2
- Murein Biosynthesis: 12, 6
- Cysteine Metabolism: 12, 18
- Carbohydrates and related molecules: 12, 9
- Pentose phosphate pathway: 11, 9
- Citric Acid Cycle: 10, 11
- Amino acids and related molecules: 10, 7
- Membrane Metabolism: 10, 0
- Folate Metabolism: 10, 8
- Mannan Metabolism: 9, 3
- Pyruvate metabolism: 8, 7
- Glycine and Serine Metabolism: 8, 9
- Lipids: 7, 6
- Valine, leucine and isoleucine degradation: 7, 6
- Tyrosine metabolism: 6, 3
- Alanine and Aspartate Metabolism: 6, 6
- Lysine metabolism: 6, 3
- Pyrimidine metabolism: 6, 5
- Vitamins and Cofactor Biosynthesis: 6, 6
- Nitrogen metabolism: 6, 4
- Methylglyoxal Metabolism: 5, 5
- Fatty Acid Metabolism: 5, 0
- Glucan Metabolism: 5, 4
- 4 hydroxyphenylacetate catabolism: 4, 3
- Pentose and glucuronate interconversions: 4, 3
- Butanoate metabolism: 4, 4
- Fatty acid synthesis: 4, 2
- Fructose and mannose metabolism: 4, 4
- NAD Metabolism: 4, 2
- Anaplerotic Reactions: 4, 6
- Xylan Metabolism: 4, 3
- Galactose metabolism: 3, 2
- Lysine biosynthesis: 3, 2
- Nucleotide Metabolism: 3, 3
- TCA cycle: 3, 4
- Purine metabolism: 3, 2
- Sulfur metabolism: 3, 1
- Glycine, serine and threonine metabolism: 3, 4
- Energy Metabolism: 3, 1
- Membrane bioenergetics: 3, 1
- Putative Transporters: 3, 2
- Glycine, serine, alanine, and threonine metabolism: 3, 3
- Central Metabolism: 3, 7
- PHAs Metabolism: 2, 0
- Fatty Acid Degradation: 2, 3
- Propanoate metabolism: 2, 3
- Nucleotides: 2, 3
- Glycerolipid metabolism: 2, 3
- Redox Metabolism: 2, 4
- ATP-driven transport: 2, 5
- Starch and sucrose metabolism: 2, 3
- Cellulose Metabolism: 2, 2
- Other Amino Acid Metabolism: 2, 1
- Folate biosynthesis: 2, 3
- Riboflavin metabolism: 2, 2
- Polyprenyl Metabolism: 2, 1
- Photosynthesis: 2, 0
- Glutamate metabolism: 2, 2
- Glyoxylate and dicarboxylate metabolism: 2, 5
- Glutathione metabolism: 2, 2
- Terpenoid backbone biosynthesis: 2, 2
- Laminarine Metabolism: 2, 3
- Biomass and maintenance functions: 2, 3
- Amino Acid Metabolism: 2, 4
- Gluconeogenesis: 2, 3
- Respiration: 2, 2
- Nucleotides and nucleic acids: 2, 3
- Benzoate degradation: 1, 1
- Carbohydrate Metabolism: 1, 1
- Pyruvate Met: 1, 1
- IMP Biosynthesis: 1, 2
- Starch metabolism: 1, 1
- Urea cycle/amino group metabolism: 1, 1
- Respiratory chain: 1, 0
- ROS Detoxification: 1, 0
- UTP/CTP de novo Synthesis: 1, 1
- Phenylacetyl-CoA pathway: 1, 0
- Fatty acid activation: 1, 1
- Phosphate and sulfur: 1, 0
- Iron uptake and metabolism: 1, 0
- One carbon pool by folate: 1, 2
- Glycogen Metabolism: 1, 1
- Citrate cycle (TCA cycle): 1, 1
- Fatty acid elongation: 1, 2
- Inositol phosphate metabolism: 1, 1
- 1 2 Propanediol Catabolism: 1, 0
- Other: 1, 0
- Aromatic Acid Breakdown: 1, 1
- Phenylalanine metabolism: 1, 0
- Vitamin B6 metabolism: 1, 2
- Pyridoxine Metabolism: 1, 1
- Raffinose Metabolism: 1, 1
- Alternate Carbon source: 1, 1
- Secondary transporters: 1, 0
- Cofactor Metabolism: 1, 1
- Glycogen and sucrose metabolism: 1, 1
- Oxidoreduction of electron transfer metabolites: 1, 1
- Cofactor and Prosthetic Group Metabolism: 1, 5
- Tryptophan metabolism: 1, 3
- Aminosugar metabolism: 1, 1
- Aromatic Compounds Degradation, Toluene Pathway: 1, 0

Biomass reaction Biomass reaction: 0.000215957 10-Formyltetrahydrofolate + 0.497466 L-Alanine + 0.000215957 S-Adenosyl-L-methionine + 0.286451 L-Arginine + 0.233442 L-Asparagine + 0.233442 L-Aspartate + 52.4155 ATP + 0.00504062 Calcium + 0.00504062 Chloride + 0.000557809 Coenzyme A + 9.68419e-05 Co2+ + 0.129292 CTP + 0.000686609 Cu2+ + 0.0886878 L-Cysteine + 0.0253397 DATP + 0.0261638 DCTP + 0.0261638 DGTP + 0.0253397 DTTP + 0.000215957 Flavin adenine dinucleotide oxidized + 0.00650293 Fe2+ + 0.00756142 Fe3+ + 0.254849 L-Glutamine + 0.254849 L-Glutamate + 0.59329 Glycine + 0.208303 GTP + 47.0666 H2O + 0.0917461 L-Histidine + 0.281354 L-Isoleucine + 0.189029 Potassium + 0.436303 L-Leucine + 0.332324 L-Lysine + 0.148832 L-Methionine + 0.00840103 Magnesium + 0.000215957 5,10-Methylenetetrahydrofolate + 0.000669178 Mn2+ + 9.68419e-05 Menaquinol 8 + 0.00177318 Nicotinamide adenine dinucleotide + 0.000432883 Nicotinamide adenine dinucleotide phosphate + 0.179414 L-Phenylalanine + 0.214074 L-Proline + 0.000215957 Pyridoxal 5'-phosphate + 0.000215957 Riboflavin + 0.208977 L-Serine + 0.004201 Sulfate + 0.000215957 5,6,7,8-Tetrahydrofolate + 0.000215957 Thiamine diphosphate + 0.245675 L-Threonine + 0.0550478 L-Tryptophan + 0.133541 L-Tyrosine + 0.0968419 Undecaprenyl-diphospho-N-acetylmuramoyl-(N-acetylglucosamine)-L-ala-D-glu-meso-2,6-diaminopimeloyl-D-ala-D-ala + 0.139553 UTP + 0.409798 L-Valine + 0.000330231 Zinc => 52.2462 ADP + 52.2462 H+ + 52.242 Phosphate + 0.749462 Diphosphate